Pathway: Folate biosynthesis - Rathayibacter tritici
KEGG pathway rtn00790
Organism: Rathayibacter tritici (Prokaryotes > Bacteria > Actinomycetota > Rathayibacter)
Genes are placed on KEGG's reference pathway by orthology. The organism may not use every step.
Only part of this genome's gene assignments is listed here.
Class: Metabolism > Metabolism of cofactors and vitamins

## Tetrahydrofolate biosynthesis, GTP => THF (module M00126, partly present)
(1) GTP => Formamidopyrimidine nucleoside triphosphate. GTP + H2O <=> Formamidopyrimidine nucleoside triphosphate (R00428, EC 3.5.4.16). Catalysed by GTP cyclohydrolase IA: A6122_2474.
(2) Formamidopyrimidine nucleoside triphosphate => 2,5-Diaminopyrimidine nucleoside triphosphate. Formamidopyrimidine nucleoside triphosphate + H2O <=> 2,5-Diaminopyrimidine nucleoside triphosphate + Formate (R05046, EC 3.5.4.16). Catalysed by GTP cyclohydrolase IA: A6122_2474.
(3) 2,5-Diaminopyrimidine nucleoside triphosphate <=> 2,5-Diamino-6-(5'-triphosphoryl-3',4'-trihydroxy-2'-oxopentyl)-amino-4-oxopyrimidine (R05048, EC 3.5.4.16). Catalysed by GTP cyclohydrolase IA: A6122_2474.
(4) 2,5-Diamino-6-(5'-triphosphoryl-3',4'-trihydroxy-2'-oxopentyl)-amino-4-oxopyrimidine => 7,8-Dihydroneopterin 3'-triphosphate. 7,8-Dihydroneopterin 3'-triphosphate + H2O <=> 2,5-Diamino-6-(5'-triphosphoryl-3',4'-trihydroxy-2'-oxopentyl)-amino-4-oxopyrimidine (R04639, EC 3.5.4.16). Catalysed by GTP cyclohydrolase IA: A6122_2474.
(5) 7,8-Dihydroneopterin 3'-triphosphate => Dihydroneopterin phosphate. Reaction R04638.
(6) Dihydroneopterin phosphate => 7,8-Dihydroneopterin. Reaction R04621.
(7) 7,8-Dihydroneopterin => 6-(Hydroxymethyl)-7,8-dihydropterin. 7,8-Dihydroneopterin <=> Glycolaldehyde + 6-(Hydroxymethyl)-7,8-dihydropterin (R03504, EC 4.1.2.25). Catalysed by 7,8-dihydroneopterin aldolase/epimerase/oxygenase: A6122_2472.
(8) 6-(Hydroxymethyl)-7,8-dihydropterin => 6-Hydroxymethyl-7,8-dihydropterin diphosphate. ATP + 6-(Hydroxymethyl)-7,8-dihydropterin <=> AMP + 6-Hydroxymethyl-7,8-dihydropterin diphosphate (R03503, EC 2.7.6.3). Catalysed by 2-amino-4-hydroxy-6-hydroxymethyldihydropteridine diphosphokinase: A6122_2471.
(9) From the product of step 7: 6-(Hydroxymethyl)-7,8-dihydropterin => Dihydropteroate. 6-(Hydroxymethyl)-7,8-dihydropterin + 4-Aminobenzoate <=> Dihydropteroate + H2O (R03066, EC 2.5.1.15). Catalysed by dihydropteroate synthase: A6122_2473.
(10) From the product of step 8: 6-Hydroxymethyl-7,8-dihydropterin diphosphate => Dihydropteroate. 6-Hydroxymethyl-7,8-dihydropterin diphosphate + 4-Aminobenzoate <=> Diphosphate + Dihydropteroate (R03067, EC 2.5.1.15). Catalysed by dihydropteroate synthase: A6122_2473.
(11) Dihydropteroate => Dihydrofolate. ATP + Dihydropteroate + L-Glutamate <=> ADP + Orthophosphate + Dihydrofolate (R02237, EC 6.3.2.12, 6.3.2.17). Catalysed by dihydrofolate synthase / folylpolyglutamate synthase: A6122_1403.
(12) Dihydrofolate <=> Tetrahydrofolate. Reaction R00936 or R00939.

## Molybdenum cofactor biosynthesis, GTP => molybdenum cofactor (module M00880, partly present)
(1) GTP => (8S)-3',8-Cyclo-7,8-dihydroguanosine 5'-triphosphate. GTP + S-Adenosyl-L-methionine + Reduced acceptor <=> (8S)-3',8-Cyclo-7,8-dihydroguanosine 5'-triphosphate + 5'-Deoxyadenosine + L-Methionine + Acceptor (R09394, EC 4.1.99.22). Catalysed by GTP 3',8-cyclase: A6122_1508.
(2) (8S)-3',8-Cyclo-7,8-dihydroguanosine 5'-triphosphate => Precursor Z. (8S)-3',8-Cyclo-7,8-dihydroguanosine 5'-triphosphate + H2O <=> Precursor Z + Diphosphate (R11372, EC 4.6.1.17). Catalysed by cyclic pyranopterin monophosphate synthase: A6122_1510.
(3) Precursor Z => Molybdopterin. Precursor Z + 2 Thiocarboxy-[sulfur-carrier protein] <=> Molybdopterin + 2 Sulfur-carrier protein (R09395, EC 2.8.1.12). Catalysed by molybdopterin synthase catalytic subunit: A6122_1512.
(4) Molybdopterin => Adenylated molybdopterin. Reaction R09726.
(5) Adenylated molybdopterin => Molybdoenzyme molybdenum cofactor. Adenylated molybdopterin + Molybdate <=> Molybdoenzyme molybdenum cofactor + AMP + H2O (R09735, EC 2.10.1.1). Catalysed by molybdopterin molybdotransferase: A6122_1509, A6122_2169.

## Further reactions
GTP => 2,5-Diamino-6-(5-phospho-D-ribosylamino)pyrimidin-4(3H)-one. GTP + 4 H2O <=> Formate + 2,5-Diamino-6-(5-phospho-D-ribosylamino)pyrimidin-4(3H)-one + 2 Orthophosphate (R00425, EC 3.5.4.25). Catalysed by 3,4-dihydroxy 2-butanone 4-phosphate synthase / GTP cyclohydrolase II: A6122_2126.
7,8-Dihydroneopterin => 7,8-Dihydroxanthopterin. 7,8-Dihydroneopterin + Oxygen <=> 7,8-Dihydroxanthopterin + Formate + Glycolaldehyde (R11037, EC 1.13.11.81). Catalysed by 7,8-dihydroneopterin aldolase/epimerase/oxygenase: A6122_2472.
7,8-Dihydroneopterin <=> 7,8-Dihydromonapterin (R11073, EC 5.1.99.8). Catalysed by 7,8-dihydroneopterin aldolase/epimerase/oxygenase: A6122_2472.
Tetrahydrofolate <=> THF-L-glutamate. ATP + Tetrahydrofolate + L-Glutamate <=> ADP + Orthophosphate + THF-L-glutamate (R00942, EC 6.3.2.17). Catalysed by dihydrofolate synthase / folylpolyglutamate synthase: A6122_1403.
Chorismate => 4-Amino-4-deoxychorismate. Chorismate + L-Glutamine <=> 4-Amino-4-deoxychorismate + L-Glutamate (R01716, EC 2.6.1.85). Catalysed by para-aminobenzoate synthetase component II: A6122_0019; para-aminobenzoate synthetase component I: A6122_1608.
4-Amino-4-deoxychorismate => 4-Aminobenzoate. 4-Amino-4-deoxychorismate <=> 4-Aminobenzoate + Pyruvate (R05553, EC 4.1.3.38). Catalysed by 4-amino-4-deoxychorismate lyase: A6122_1089, A6122_1637.
THF-polyglutamate <=> THF-polyglutamate. ATP + THF-polyglutamate(n) + L-Glutamate <=> ADP + Orthophosphate + THF-polyglutamate(n+1) (R04241, EC 6.3.2.17). Catalysed by dihydrofolate synthase / folylpolyglutamate synthase: A6122_1403.
